# Phenylalanine, tyrosine and tryptophan biosynthesis - Providencia zhijiangensis
KEGG pathway pzj00400
Organism: Providencia zhijiangensis (Prokaryotes > Bacteria > Enterobacteria > Providencia)
The steps and any description are KEGG's general ones. This genome's genes are matched to them by orthology.
Only part of this genome's gene assignments is listed here.
Class: Metabolism > Amino acid metabolism

Shikimate pathway, phosphoenolpyruvate + erythrose-4P => chorismate (module M00022, complete in this genome)
Step 1: Phosphoenolpyruvate + D-Erythrose 4-phosphate => 2-Dehydro-3-deoxy-D-arabino-heptonate 7-phosphate. Reaction R01826.
Step 2: 2-Dehydro-3-deoxy-D-arabino-heptonate 7-phosphate => 3-Dehydroquinate. 2-Dehydro-3-deoxy-D-arabino-heptonate 7-phosphate <=> 3-Dehydroquinate + Orthophosphate (R03083, EC 4.2.3.4). Catalysed by 3-dehydroquinate synthase: aroB (QS795_000365).
Step 3: 3-Dehydroquinate <=> 3-Dehydroshikimate. 3-Dehydroquinate <=> 3-Dehydroshikimate + H2O (R03084, EC 4.2.1.10). Catalysed by 3-dehydroquinate dehydratase II: aroQ (QS795_014635).
Step 4: 3-Dehydroshikimate <=> Shikimate. Shikimate + NADP+ <=> 3-Dehydroshikimate + NADPH + H+ (R02413, EC 1.1.1.25). Catalysed by shikimate dehydrogenase: aroE (QS795_016500).
Step 5: Shikimate => Shikimate 3-phosphate. ATP + Shikimate <=> ADP + Shikimate 3-phosphate (R02412, EC 2.7.1.71). Catalysed by shikimate kinase: aroK (QS795_000370), aroL (QS795_004095).
Step 6: Shikimate 3-phosphate <=> 5-O-(1-Carboxyvinyl)-3-phosphoshikimate. Phosphoenolpyruvate + Shikimate 3-phosphate <=> Orthophosphate + 5-O-(1-Carboxyvinyl)-3-phosphoshikimate (R03460, EC 2.5.1.19). Catalysed by 3-phosphoshikimate 1-carboxyvinyltransferase: aroA (QS795_005500).
Step 7: 5-O-(1-Carboxyvinyl)-3-phosphoshikimate => Chorismate. 5-O-(1-Carboxyvinyl)-3-phosphoshikimate <=> Chorismate + Orthophosphate (R01714, EC 4.2.3.5). Catalysed by chorismate synthase: aroC (QS795_010880).

Phenylalanine biosynthesis, chorismate => phenylpyruvate => phenylalanine (module M00024, complete in this genome)
Step 1: Chorismate <=> Prephenate (R01715, EC 5.4.99.5). Catalysed by chorismate mutase / prephenate dehydratase: pheA (QS795_004210); chorismate mutase / prephenate dehydrogenase: tyrA (QS795_004200).
Step 2: Prephenate => Phenylpyruvate. Prephenate <=> Phenylpyruvate + H2O + CO2 (R01373, EC 4.2.1.51). Catalysed by chorismate mutase / prephenate dehydratase: pheA.
Step 3: Phenylpyruvate <=> L-Phenylalanine. Reaction R00694.

Further reactions
N-(5-Phospho-D-ribosyl)anthranilate <=> 1-(2-Carboxyphenylamino)-1-deoxy-D-ribulose 5-phosphate (R03509, EC 5.3.1.24). Catalysed by indole-3-glycerol phosphate synthase / phosphoribosylanthranilate isomerase: trpCF (QS795_008785).
1-(2-Carboxyphenylamino)-1-deoxy-D-ribulose 5-phosphate <=> Indoleglycerol phosphate. 1-(2-Carboxyphenylamino)-1-deoxy-D-ribulose 5-phosphate <=> Indoleglycerol phosphate + CO2 + H2O (R03508, EC 4.1.1.48). Catalysed by indole-3-glycerol phosphate synthase / phosphoribosylanthranilate isomerase: trpCF.
Indoleglycerol phosphate <=> L-Tryptophan. L-Serine + Indoleglycerol phosphate <=> L-Tryptophan + D-Glyceraldehyde 3-phosphate + H2O (R02722, EC 4.2.1.20). Catalysed by tryptophan synthase alpha chain: trpA (QS795_008795).
Prephenate <=> 3-(4-Hydroxyphenyl)pyruvate. Prephenate + NAD+ <=> 3-(4-Hydroxyphenyl)pyruvate + CO2 + NADH + H+ (R01728, EC 1.3.1.12). Catalysed by chorismate mutase / prephenate dehydrogenase: tyrA.
L-Arogenate => L-Phenylalanine. L-Arogenate <=> L-Phenylalanine + H2O + CO2 (R00691, EC 4.2.1.51). Catalysed by chorismate mutase / prephenate dehydratase: pheA.
Indoleglycerol phosphate <=> Indole. Indoleglycerol phosphate <=> Indole + D-Glyceraldehyde 3-phosphate (R02340, EC 4.2.1.20). Catalysed by tryptophan synthase alpha chain: trpA.
Indole => L-Tryptophan. L-Serine + Indole <=> L-Tryptophan + H2O (R00674, EC 4.2.1.20). Catalysed by tryptophan synthase alpha chain: trpA.

Modules complete in this genome
Shikimate pathway, phosphoenolpyruvate + erythrose-4P => chorismate (M00022)
Phenylalanine biosynthesis, chorismate => phenylpyruvate => phenylalanine (M00024)
Tyrosine biosynthesis, chorismate => HPP => tyrosine (M00025)
